Organism: Candidatus Thiothrix singaporensis. Proteins placed by automatic annotation (unreviewed entries).

Member: cysteine desulfurase (EC 2.8.1.7). Genes: iscS (HZT40_02200, A0A7L6AXW3)
  (sulfur carrier)-H + L-cysteine = (sulfur carrier)-SH + L-alanine [RHEA:43892]

Pathway: iron-sulfur cluster biosynthesis (cofactor biosynthesis) in Candidatus Thiothrix singaporensis.
